Isoprenoid biosynthesis in Ferroglobus placidus DSM 10642

Genome GCF_000025505.1 (Euryarchaeota); 7 of 18 orthologous groups present.

- GpsA, Glycerol-3-phosphate dehydrogenase (COG0240; EC 1.1.1.94): FERP_RS07065 (WP_012965915.1, 342 aa)
  (1) sn-glycerol 3-phosphate + NAD(+) = dihydroxyacetone phosphate + NADH + H(+). (2) sn-glycerol 3-phosphate + NADP(+) = dihydroxyacetone phosphate + NADPH + H(+)
- GldA, Glycerol dehydrogenase (COG0371; EC 1.1.1.6): FERP_RS10940 (WP_012966648.1, 358 aa)
  glycerol + NAD(+) = dihydroxyacetone + NADH + H(+)
- PksG, 3-hydroxy-3-methylglutaryl CoA synthase (COG3425; EC 2.3.3.10): FERP_RS04875 (WP_012965484.1, 345 aa)
  acetoacetyl-CoA + acetyl-CoA + H2O = (3S)-3-hydroxy-3-methylglutaryl-CoA + CoA + H(+)
- HMG1, Hydroxymethylglutaryl-CoA reductase (COG1257; EC 1.1.1.34): FERP_RS07690 (WP_012966033.1, 419 aa)
  (R)-mevalonate + 2 NADP(+) + CoA = (3S)-3-hydroxy-3-methylglutaryl-CoA + 2 NADPH + 2 H(+)
- ERG12, Mevalonate kinase (COG1577; EC 2.7.1.36): FERP_RS06865 (WP_012965875.1, 295 aa)
  (R)-mevalonate + ATP = (R)-5-phosphomevalonate + ADP + H(+)
- LldD, Isopentenyl-diphosphate delta-isomerase (COG1304; EC 5.3.3.2): FERP_RS06370 (WP_012965779.1, 311 aa), FERP_RS07475 (WP_012965995.1, 354 aa)
  isopentenyl diphosphate = dimethylallyl diphosphate
- IspA, Geranylgeranyl pyrophosphate synthase (COG0142; EC 2.5.1.10): FERP_RS06440 (WP_012965793.1, 301 aa), FERP_RS07470 (WP_012965994.1, 318 aa)
  isopentenyl diphosphate + (2E)-geranyl diphosphate = (2E,6E)-farnesyl diphosphate + diphosphate
Not found in this genome: GlpA (COG0578), DAK1 (COG2376), ERG8 (COG3890), MVD1 (COG3407), Idi (COG1443), Dxr (COG0743), IspD (COG1211), IspE (COG1947), IspF (COG0245), IspG (COG0821), IspH (COG0761)
